Gut microbiome atlas model msp_0191: Butanoate metabolism
Organism: unclassified Butyricimonas (metagenomic species pangenome msp_0191)
12 reactions.
The model file names no subsystems; reactions are grouped by the subsystem or pathway that their identifiers have in BiGG, VMH, KEGG or MetaCyc, so a group may be only a fragment of its pathway.

- NAD + CoA + Butanal → NADH + H+ + Butyryl-CoA in the cytosol. butyraldehyde:NAD+ oxidoreductase (CoA-acetylating) (EC 1.2.1.10, 1.2.1.57), no gene assigned.
- Phosphate + H+ + Butyryl-CoA ⇌ CoA + Butanoylphosphate in the cytosol. Butanoyl-CoA:orthophosphate butanoyltransferase (EC 2.3.1.19), no gene assigned.
- ADP + Butanoylphosphate → ATP + H+ + Butyrate in the cytosol. ATP:butyrate 1-phosphotransferase (EC 2.7.2.7), no gene assigned.
- Acetate + Butyryl-CoA → Acetyl-CoA + Butyrate in the cytosol. Butanoyl-CoA:acetate CoA-transferase (EC 2.8.3.8), no gene assigned.
- Acetyl-CoA + 2-Hydroxyglutarate ⇌ Acetate + 2-Hydroxyglutaryl-CoA in the cytosol. (E)-Glutaconate CoA-transferase (EC 2.8.3.12), no gene assigned.
- Acetyl-CoA + 4-Hydroxybutanoate ⇌ Acetate + 4-Hydroxybutyryl-CoA in the cytosol. acetyl-CoA: 4-hydroxybutanoate CoA transferase (EC 2.8.3.-), no gene assigned.
- 4-Hydroxybutyryl-CoA ⇌ H2O + 3-Butenoyl-CoA in the cytosol. 4-hydroxybutyryl-CoA dehydratase (EC 4.2.1.120), no gene assigned.
- 3-Butenoyl-CoA ⇌ Crotonyl-CoA in the cytosol. Vinylacetyl-CoA delta3-delta2-isomerase (EC 5.3.3.3), no gene assigned.
- NADH + H+ + 4-Oxobutanoate → NAD + 4-Hydroxybutanoate in the cytosol. 4-Hydroxybutanoate:NAD+ oxidoreductase (EC 1.1.1.61), no gene assigned.
- NAD + BDOH ⇌ NADH + H+ + ACTN in the cytosol. (R,R)-Butane-2,3-diol:NAD+ oxidoreductase (EC 1.1.1.4), no gene assigned.
- NADH + H+ + ACTN → NAD + (S,S)-2,3-Butanediol in the cytosol. (S,S)-Butane-2,3-diol:NAD+ oxidoreductase (EC 1.1.1.76), no gene assigned.
- H2O + NAD + 3-Butyn-1-al → NADH + 2 H+ + 3-Butynoate in the cytosol. 3-Butyn-1-al:NAD+ oxidoreductase (EC 1.2.1.3), no gene assigned.